Organism: Marinobacter pelagius. Proteins placed by automatic annotation (unreviewed entries).

Sub-pathway: N(2)-acetyl-L-ornithine from L-glutamate
Step 1 of 4: amino-acid N-acetyltransferase (EC 2.3.1.1). Genes: argA (SAMN04487961_2306, A0A1I4WV73)
  L-glutamate + acetyl-CoA = N-acetyl-L-glutamate + CoA + H(+) [RHEA:24292]
Step 1 of 4: amino-acid N-acetyltransferase (EC 2.3.1.1); glutamate N-acetyltransferase (EC 2.3.1.35). Genes: argJ (SAMN04487961_2954, A0A1I4YH33)
  L-glutamate + acetyl-CoA = N-acetyl-L-glutamate + CoA + H(+) [RHEA:24292]
  N(2)-acetyl-L-ornithine + L-glutamate = N-acetyl-L-glutamate + L-ornithine [RHEA:15349]
Step 2 of 4: acetylglutamate kinase (EC 2.7.2.8). Genes: argB (SAMN04487961_2303, A0A1I4WTX7)
  N-acetyl-L-glutamate + ATP = N-acetyl-L-glutamyl 5-phosphate + ADP [RHEA:14629]
Step 3 of 4: N-acetyl-gamma-glutamyl-phosphate reductase (EC 1.2.1.38). Genes: argC (SAMN04487961_0008, A0A1I4Q902)
  N-acetyl-L-glutamate 5-semialdehyde + phosphate + NADP(+) = N-acetyl-L-glutamyl 5-phosphate + NADPH + H(+) [RHEA:21588]
Step 4 of 4: acetylornithine transaminase (EC 2.6.1.11). Genes: argD (SAMN04487961_3341, A0A1I4ZXE0)
  N(2)-acetyl-L-ornithine + 2-oxoglutarate = N-acetyl-L-glutamate 5-semialdehyde + L-glutamate [RHEA:18049]

Sub-pathway: carbamoyl phosphate from bicarbonate
Step 1 of 1: carbamoyl-phosphate synthase (glutamine-hydrolyzing) (EC 6.3.5.5). Genes: carA (SAMN04487961_2484, A0A1I4X3W1)
  hydrogencarbonate + L-glutamine + 2 ATP + H2O = carbamoyl phosphate + L-glutamate + 2 ADP + phosphate + 2 H(+) [RHEA:18633]
  L-glutamine + H2O = L-glutamate + NH4(+) [RHEA:15889]
Step 1 of 1: carbamoyl-phosphate synthase (glutamine-hydrolyzing) (EC 6.3.5.5); carbamoyl-phosphate synthase (ammonia) (EC 6.3.4.16). Genes: carB (SAMN04487961_2485, A0A1I4X5Y8)
  hydrogencarbonate + L-glutamine + 2 ATP + H2O = carbamoyl phosphate + L-glutamate + 2 ADP + phosphate + 2 H(+) [RHEA:18633]
  hydrogencarbonate + NH4(+) + 2 ATP = carbamoyl phosphate + 2 ADP + phosphate + 2 H(+) [RHEA:18029]

Sub-pathway: L-arginine from L-ornithine and carbamoyl phosphate
Step 2 of 3: argininosuccinate synthase (EC 6.3.4.5). Genes: argG (SAMN04487961_1346, A0A1I4TY48)
  L-citrulline + L-aspartate + ATP = 2-(N(omega)-L-arginino)succinate + AMP + diphosphate + H(+) [RHEA:10932]
Step 3 of 3: argininosuccinate lyase (EC 4.3.2.1). Genes: argH (SAMN04487961_0111, A0A1I4QGQ8)
  2-(N(omega)-L-arginino)succinate = fumarate + L-arginine [RHEA:24020]

Pathway: L-arginine biosynthesis (amino-acid biosynthesis) in Marinobacter pelagius.
